Benzoate degradation - Aerophototrophica crusticola
KEGG pathway acru00362
Organism: Aerophototrophica crusticola (Prokaryotes > Bacteria > Alphaproteobacteria > Aerophototrophica)
Derived from the reference map by orthology, which does not show that the pathway is active here.
Only part of this genome's gene assignments is listed here.
Class: Metabolism > Xenobiotics biodegradation and metabolism

## Reactions
* Acetoacetyl-CoA => Acetyl-CoA. 2 Acetyl-CoA <=> CoA + Acetoacetyl-CoA (R00238, EC 2.3.1.9). Catalysed by acetyl-CoA C-acetyltransferase: HHL28_02575, HHL28_12310.
